Beta-ketoadipate pathway in Geodermatophilus sabuli

Class: Aromatic compound metabolism. Proteins placed by automatic annotation (unreviewed entries).

Sub-pathway: 5-oxo-4,5-dihydro-2-furylacetate from catechol
Step 3 of 3: muconolactone Delta-isomerase (EC 5.3.3.4). Genes: SAMN06893097_1077 (A0A285EEG9), GCU56_00440 (A0A7K3VVC2)
  (S)-muconolactone = (4,5-dihydro-5-oxofuran-2-yl)-acetate [RHEA:12348]
